Propanoate degradation in Pontibacillus halophilus JSM 076056 = DSM 19796

Class: Organic acid metabolism. Proteins placed by automatic annotation (unreviewed entries).

Member: methylisocitrate lyase (EC 4.1.3.30). Genes: N781_04730 (A0A0A5GH59)
  (2S,3R)-3-hydroxybutane-1,2,3-tricarboxylate = pyruvate + succinate [RHEA:16809]
